Beta-ketoadipate pathway in Phyllobacterium brassicacearum

Class: Aromatic compound metabolism. Proteins placed by automatic annotation (unreviewed entries).

Sub-pathway: 5-oxo-4,5-dihydro-2-furylacetate from catechol
Step 1 of 3: catechol 1,2-dioxygenase (EC 1.13.11.1). Genes: catA (CU102_05130, A0A2P7BVG4)
  catechol + O2 = cis,cis-muconate + 2 H(+) [RHEA:23852]
Step 3 of 3: muconolactone Delta-isomerase (EC 5.3.3.4). Genes: catC (CU102_05135, A0A2P7BVE4)
  (S)-muconolactone = (4,5-dihydro-5-oxofuran-2-yl)-acetate [RHEA:12348]
